Organism: Tripterygium wilfordii
Source: MapMan bin assignment (PLAZA 5.0)

Subgroup 1 (7):
TWI75G0996, TWI74G1290, TWI77G0142, TWI38G0221, TWI53G0161, TWI79G0376, TWI31G0647

UAP56-associated factor (2):
TWI15G1136, TWI81G0084

MapMan bin: RNA processing > messenger ribonucleoparticle (mRNP) export > TREX/THO mRNP trafficking complex > mRNA export adaptor activities
Identifier: 16.10.1.2
Parent bin: RNA processing > messenger ribonucleoparticle (mRNP) export > TREX/THO mRNP trafficking complex
Child terms with annotated genes: RNA processing > messenger ribonucleoparticle (mRNP) export > TREX/THO mRNP trafficking complex > mRNA export adaptor activities > mRNA-binding adaptor (ALY/Tho4) (7); RNA processing > messenger ribonucleoparticle (mRNP) export > TREX/THO mRNP trafficking complex > mRNA export adaptor activities > UAP56-associated factor (UIEF) (2)
